Purine nucleoside salvage in Corynebacterium argentoratense DSM 44202

Class: Purine metabolism. Proteins placed by automatic annotation (unreviewed entries).

Member: purine-nucleoside phosphorylase (EC 2.4.2.1). Genes: CARG_07780 (U3GYB5)
  a purine 2'-deoxy-D-ribonucleoside + phosphate = a purine nucleobase + 2-deoxy-alpha-D-ribose 1-phosphate [RHEA:36431]
